Organism: Capsicum annuum
Source: MapMan bin assignment (PLAZA 5.0)

Purines (69):
CAN.G1007.11, CAN.G1039.7, CAN.G105.13, CAN.G1157.7, CAN.G1157.9, CAN.G1164.15, CAN.G1183.21, CAN.G1217.11, CAN.G1226.21, CAN.G1271.8, CAN.G128.19, CAN.G132.20, CAN.G1329.4, CAN.G1335.7, CAN.G134.172, CAN.G1349.13, CAN.G143.25, CAN.G143.64, CAN.G1480.5, CAN.G1551.1, CAN.G1647.6, CAN.G17.12, CAN.G1764.2, CAN.G192.7, CAN.G195.9,
CAN.G1965.16, CAN.G2.56, CAN.G23.18, CAN.G254.1, CAN.G27.20, CAN.G283.15, CAN.G312.11, CAN.G327.12, CAN.G350.49, CAN.G352.31, CAN.G352.4, CAN.G358.115, CAN.G358.116, CAN.G370.86, CAN.G397.35, CAN.G405.2, CAN.G424.33, CAN.G473.84, CAN.G509.13, CAN.G514.6, CAN.G534.23, CAN.G543.1, CAN.G545.1, CAN.G551.23, CAN.G566.41,
CAN.G572.11, CAN.G584.39, CAN.G606.41, CAN.G6105.1, CAN.G622.9, CAN.G627.10, CAN.G630.85, CAN.G641.14, CAN.G641.45, CAN.G652.5, CAN.G724.10, CAN.G74.37, CAN.G774.52, CAN.G85.4, CAN.G855.13, CAN.G883.4, CAN.G9.25, CAN.G94.2, CAN.G992.8

Pyrimidines (36):
CAN.G1001.11, CAN.G1057.12, CAN.G1131.18, CAN.G1223.2, CAN.G1241.25, CAN.G1323.2, CAN.G134.139, CAN.G143.52, CAN.G149.23, CAN.G152.12, CAN.G166.12, CAN.G18.22, CAN.G199.37, CAN.G2021.3, CAN.G208.27, CAN.G229.30, CAN.G282.44, CAN.G30.18, CAN.G322.116, CAN.G371.125, CAN.G411.45, CAN.G468.6, CAN.G479.50, CAN.G492.46, CAN.G528.1,
CAN.G532.29, CAN.G572.36, CAN.G623.43, CAN.G637.44, CAN.G69.4, CAN.G745.39, CAN.G756.5, CAN.G771.2, CAN.G809.8, CAN.G816.23, CAN.G919.25

Deoxynucleotides (20):
CAN.G1046.9, CAN.G1058.11, CAN.G1170.1, CAN.G1226.1, CAN.G1273.28, CAN.G134.178, CAN.G1461.1, CAN.G1585.14, CAN.G1804.11, CAN.G206.33, CAN.G259.4, CAN.G294.14, CAN.G352.13, CAN.G352.54, CAN.G376.8, CAN.G452.1, CAN.G473.101, CAN.G696.17, CAN.G787.26, CAN.G792.38

MapMan bin: Nucleotide metabolism
Identifier: 6
Child terms with annotated genes: Nucleotide metabolism > purines (69); Nucleotide metabolism > pyrimidines (36); Nucleotide metabolism > deoxynucleotides (20)
